Organism: Sutterella parvirubra YIT 11816. Proteins placed by automatic annotation (unreviewed entries).

Sub-pathway: XMP from IMP
Step 1 of 1: IMP dehydrogenase (EC 1.1.1.205). Genes: guaB (HMPREF9440_00578, H3KCX4)
  IMP + NAD(+) + H2O = XMP + NADH + H(+) [RHEA:11708]

Pathway: XMP biosynthesis via de novo pathway (purine metabolism) in Sutterella parvirubra YIT 11816.
